Porphyrin and chlorophyll metabolism in Oscillibacter sp. CAG:241 62 21 (metagenomic species pangenome msp_0121)
Subsystem of Gut microbiome atlas model msp_0121, a genome-scale metabolic model of Oscillibacter sp. CAG:241 62 21 (metagenomic species pangenome msp_0121). It holds 24 reactions.
The model file names no subsystems; reactions are grouped by the subsystem or pathway that their identifiers have in BiGG, VMH, KEGG or MetaCyc, so a group may be only a fragment of its pathway.

1. 5-Aminolevulinate hydro-lyase(adding 5-aminolevulinate and (rxn00029), EC 4.2.1.24
   2 5-Aminolevulinate => 2 H2O + H+ + Porphobilinogen  (cytosol)

2. Porphobilinogen ammonia-lyase (polymerizing) (rxn00060), EC 2.5.1.61, 4.3.1.8
   H2O + 4 Porphobilinogen => 4 NH3 + Hydroxymethylbilane  (cytosol)

3. Hydroxymethylbilane hydro-lyase(cyclizing) (rxn02264), EC 4.2.1.75
   Hydroxymethylbilane <=> H2O + UroporphyrinogenIII  (cytosol)

4. S-Adenosyl-L-methionine:uroporphyrin-III C-methyltransferase (rxn02287), EC 2.1.1.107
   2 S-Adenosyl-L-methionine + UroporphyrinogenIII <=> 2 S-Adenosyl-homocysteine + 2 H+ + Precorrin 2  (cytosol)

5. S-Adenosyl-L-methionine:precorrin-4 C20-methyltransferase (rxn02775), EC 2.1.1.130
   S-Adenosyl-L-methionine + H+ + Precorrin 2 <=> S-Adenosyl-homocysteine + Precorrin 3A  (cytosol)

6. S-Adenosyl-L-methionine:1-precorrin-6Y C5,15-methyltransferase (rxn03491), EC 2.1.1.132
   2 S-Adenosyl-L-methionine + Precorrin 6B <=> CO2 + 2 S-Adenosyl-homocysteine + 2 H+ + Precorrin 8  (cytosol)

7. rxn07587, EC 2.1.1.195
   S-Adenosyl-homocysteine + H+ + Cobalt-precorrin 6 => S-Adenosyl-L-methionine + Cobalt-precorrin 5B  (cytosol)

8. coproporphyrinogen-III:S-adenosyl-L-methionine (rxn04704), EC 1.3.99.22
   2 S-Adenosyl-L-methionine + CoproporphyrinogenIII <=> 2 CO2 + 2 L-Methionine + ProtoporphyrinogenIX + 2 5'-Deoxyadenosine  (cytosol)

9. S-adenosyl-L-methionine:cobalt-factor-II C20-methyltransferase (rxn14270), EC 2.1.1.151
   S-Adenosyl-L-methionine + Cobalt-precorrin 2 <=> S-Adenosyl-homocysteine + Cobalt-factor III  (cytosol)

10. Protoporphyrin ferro-lyase (rxn00224), EC 4.99.1.1
   Protoporphyrin + Fe2+ => Heme + 2 H+  (cytosol)

11. (S)-4-Amino-5-oxopentanoate 4,5-aminomutase (rxn01629), EC 5.4.3.8
   5-Aminolevulinate <=> L-Glutamate1-semialdehyde  (cytosol)

12. L-glutamate-semialdehyde: NADP+ (rxn06591), EC 1.2.1.70
   NADPH + H+ + L-Glutamyl-tRNA-Glu <=> NADP + L-Glutamate1-semialdehyde + tRNA-Glu  (cytosol)

13. L-Glutamate:tRNA(Glu) ligase (AMP-forming) (rxn06937), EC 6.1.1.17, 6.1.1.24
   ATP + L-Glutamate + H+ + tRNA-Glu => PPi + AMP + L-Glutamyl-tRNA-Glu  (cytosol)

14. Coproporphyrinogen:oxygen oxidoreductase(decarboxylating) (rxn02303), EC 1.3.3.3
   O2 + 2 H+ + CoproporphyrinogenIII => 2 H2O + 2 CO2 + ProtoporphyrinogenIX  (cytosol)

15. Nicotinate-nucleotide:dimethylbenzimidazole (rxn02897), EC 2.4.2.21
   Nicotinate ribonucleotide + Dimethylbenzimidazole <=> H+ + Niacin + alpha-Ribazole 5'-phosphate  (cytosol)

16. alpha-ribazole 5-phosphate phosphatase (rxn03150), EC 3.1.3.73
   H2O + alpha-Ribazole 5'-phosphate => Phosphate + H+ + alpha-Ribazole  (cytosol)

17. Adenosyl cobinamide kinase (rxn03536), EC 2.7.1.156
   ADP + H+ + Adenosyl cobinamide phosphate => ATP + Adenosyl cobinamide  (cytosol)

18. Adenosyl cobinamide phosphate guanyltransferase (rxn03537), EC 2.7.7.62
   GTP + H+ + Adenosyl cobinamide phosphate <=> PPi + Adenosylcobinamide-GDP  (cytosol)

19. adenosylcobyric acid synthase (glutamine-hydrolysing) (rxn03540), EC 6.3.5.10
   4 H2O + 4 ATP + 4 L-Glutamine + Adenosyl cobyrinate diamide <=> 4 ADP + 4 Phosphate + 4 L-Glutamate + 4 H+ + Adenosylcobyric acid  (cytosol)

20. rxn06887, EC 6.3.5.9
   2 H2O + 2 ATP + 2 L-Glutamine + Hydrogenobyrinate <=> 2 ADP + 2 Phosphate + 2 L-Glutamate + 2 H+ + Hydrogenobyrinate diamide  (cytosol)

21. rxn06979, EC 6.3.1.-
   2 H2O + 2 ATP + 2 L-Glutamine + Cobyrinate <=> 2 ADP + 2 Phosphate + 2 L-Glutamate + 2 H+ + Cob(II)yrinate diamide  (cytosol)

22. cobaltochelatase (rxn10476), EC 6.6.1.2
   H2O + ATP + Co2+ + Hydrogenobyrinate diamide <=> ADP + Phosphate + 2 H+ + Cob(II)yrinate diamide  (cytosol)

23. L-threonine-O-3-phosphate carboxy-lyase (rxn04385), EC 4.1.1.81
   H+ + L-Threonine phosphate => CO2 + (R)-1-Aminopropan-2-yl phosphate  (cytosol)

24. rxn04413, EC 2.7.1.156
   GDP + H+ + Adenosyl cobinamide phosphate => GTP + Adenosyl cobinamide  (cytosol)